Amino sugar and nucleotide sugar metabolism in unclassified Bacteroidales [Alistipes] sp. CAG:514 (metagenomic species pangenome msp_0304)
Subsystem of Gut microbiome atlas model msp_0304, a genome-scale metabolic model of unclassified Bacteroidales [Alistipes] sp. CAG:514 (metagenomic species pangenome msp_0304). It holds 16 reactions.
The model file names no subsystems; reactions are grouped by the subsystem or pathway that their identifiers have in BiGG, VMH, KEGG or MetaCyc, so a group may be only a fragment of its pathway.

reaction | equation | compartment | EC | gene rule | PMID
Hexosaminidase | H2O + Chitobiose -> 2 N-Acetyl-D-glucosamine | cytosol | 3.2.1.52 | - | -
ATP:N-acetyl-D-glucosamine 6-phosphotransferase | ATP + N-Acetyl-D-glucosamine -> ADP + N-Acetyl-D-glucosamine 6-phosphate | cytosol | 2.7.1.59 | - | -
N-Acetyl-D-glucosamine-6-phosphate amidohydrolase | H2O + N-Acetyl-D-glucosamine 6-phosphate -> Acetate + D-Glucosamine phosphate | cytosol | 3.5.1.25 | - | -
D-Glucosamine-6-phosphate ketol-isomerase(deaminating) | H2O + D-Glucosamine phosphate <-> NH3 + D-fructose-6-phosphate | cytosol | 3.5.99.6 | - | -
D-Glucosamine 1-phosphate 1,6-phosphomutase | D-Glucosamine1-phosphate <-> D-Glucosamine phosphate | cytosol | 5.4.2.10, 5.4.2.2 | - | -
N-Acyl-D-glucosamine 2-epimerase | N-Acetyl-D-glucosamine <-> N-Acetyl-D-mannosamine | cytosol | 5.1.3.8 | - | -
ATP:D-glucosamine phosphotransferase | ATP + GLUM -> ADP + D-Glucosamine phosphate | cytosol | 2.7.1.1, 2.7.1.8 | - | -
ATP:D-galacturonate 1-phosphotransferase | ATP + D-Galacturonate -> ADP + D-Galacturonate 1-phosphate | cytosol | 2.7.1.44 | - | -
Acetyl-CoA:D-glucosamine-1-phosphate N-acetyltransferase | Acetyl-CoA + D-Glucosamine1-phosphate -> CoA + H+ + N-Acetyl-D-glucosamine1-phosphate | cytosol | 2.3.1.157, 2.3.1.4 | - | -
UTP:N-acetyl-alpha-D-glucosamine-1-phosphate uridylyltransferase | UTP + N-Acetyl-D-glucosamine1-phosphate <-> PPi + UDP-N-acetylglucosamine | cytosol | 2.7.7.23 | - | -
Phosphoenolpyruvate:UDP-N-acetyl-D-glucosamine | UDP-N-acetylglucosamine + Phosphoenolpyruvate <-> Phosphate + H+ + UDP-N-acetylglucosamine enolpyruvate | cytosol | 2.5.1.7 | - | -
UDP-N-acetylmuramate:NADP+ oxidoreductase | NADH + H+ + UDP-N-acetylglucosamine enolpyruvate -> NAD + UDP-MurNAc | cytosol | 1.1.1.158 | - | -
UDP-N-acetylmuramate:NADP+ oxidoreductase | NADPH + H+ + UDP-N-acetylglucosamine enolpyruvate -> NADP + UDP-MurNAc | cytosol | 1.1.1.158 | - | -
rxn07474 | 2-Oxoglutarate + UDP-L-Ara4N -> L-Glutamate + UDP-L-Ara4O | cytosol | 2.6.1.- | - | -
rxn07476 | Undecaprenylphosphate + UDP-L-Ara4FN <-> UDP + Undecaprenyl phosphate alpha-L-Ara4FN | cytosol | 2.7.8.- | - | -
N-acetylmuramate 6-phosphate hydrolase | H2O + MurNAc 6-phosphate -> D-Lactate + N-Acetyl-D-glucosamine 6-phosphate | cytosol | 4.2.1.126 | - | -